2697503.3 (emmamglass/ProbioticsAndWomensHealth): Valine, leucine and isoleucine degradation
Organism: Virgibacillus doumboii
23 reactions and 32 genes.
The model file names no subsystems; reactions are grouped by the subsystem or pathway that their identifiers have in BiGG, VMH, KEGG or MetaCyc, so a group may be only a fragment of its pathway.
The model names genes by KEGG entries, such as pchi:PC41400_06385. These are probably homologs, not this organism's own genes.

- L-methylmalonyl-CoA ⇌ D-methylmalonyl-CoA in the cytosol. Methylmalonyl-Coa Epimerase (EC 5.1.99.1), encoded by pchi:PC41400_06385.
- Methacrylyl-CoA + H2O ⇌ (S)-3-Hydroxyisobutyryl-CoA in the cytosol. (S)-3-Hydroxyisobutyryl-CoA hydro-lyase (EC 4.2.1.17), encoded by dex:HWD60_13890.
- 2-methyl-3-hydroxy-butyryl-CoA ⇌ Tiglyl-CoA + H2O in the cytosol. Unsaturated Acyl-Coa Hydratase (EC 4.2.1.17), encoded by dex:HWD60_13890.
- (2R)-3-hydroxy-2-methylpropanoate + NAD ⇌ (2S)-2-methyl-3-oxopropanoate + NADH + H+ in the cytosol. 3-Hydroxy-2-methylpropanoate:NAD+ oxidoreductase (EC 1.1.1.31, 1.1.1.35), encoded by bfm:BP422_10670 or lao:AOX59_16695 or rhj:HZY79_16025.
- L-methylmalonyl-CoA ⇌ Succinyl-CoA in the cytosol. (R)-Methylmalonyl-Coa Coa-Carbonylmutase (EC 5.4.99.2), encoded by asoc:CB4_03313 or lao:AOX59_05030 or pfla:Pflav_041560.
- L-Valine + H2O + NAD ⇌ NADH + NH3 + H+ + 3-Methyl-2-oxobutanoate in the cytosol. L-Valine:NAD+ oxidoreductase(deaminating) (EC 1.4.1.-, 1.4.1.23, 1.4.1.9), encoded by vil:CFK37_14385.
- TPP + H+ + 3-Methyl-2-oxobutanoate ⇌ CO2 + 2-Methyl-1-hydroxypropyl-TPP in the cytosol. 3-methyl-2-oxobutanoate dehydrogenase (EC 1.2.4.4), encoded by sta:STHERM_c19760 or vne:CFK40_10020 or vhl:BME96_09310.
- 2-Methyl-1-hydroxypropyl-TPP + Lipoamide ⇌ TPP + S-(2-Methylpropionyl)-dihydrolipoamide in the cytosol. 3-methyl-2-oxobutanoate dehydrogenase, 2-Methyl-1-hydroxypropyl-ThPP transforming (EC 1.2.4.4), encoded by sta:STHERM_c19760 or vne:CFK40_10020 or vhl:BME96_09310.
- 4MOP + TPP + H+ ⇌ 3-Methyl-1-hydroxybutyl-TPP + CO2 in the cytosol. 3-methyl-2-oxobutanoate dehydrogenase, 4-Methyl-2-oxopentanoate transforming (EC 1.2.4.4), encoded by sta:STHERM_c19760 or vne:CFK40_10020 or vhl:BME96_09310.
- 3MOP + TPP + H+ ⇌ 2-Methyl-1-hydroxybutyl-TPP + CO2 in the cytosol. 3-methyl-2-oxobutanoate dehydrogenase, 3-Methyl-2-oxopentanoate transforming (EC 1.2.4.4), encoded by sta:STHERM_c19760 or vne:CFK40_10020 or vhl:BME96_09310.
- S-(2-Methylpropionyl)-dihydrolipoamide + CoA ⇌ Isobutyryl-CoA + Dihydrolipoamide in the cytosol. Dihydrolipoyllysine-Residue (2-Methylpropanoyl)Transferase, Isobutyryl-Coa Forming (EC 2.3.1.168), encoded by vne:CFK40_10025.
- 2-Oxoglutarate + L-Valine ⇌ L-Glutamate + 3-Methyl-2-oxobutanoate in the cytosol. Valine Transaminase (EC 2.6.1.42, 2.6.1.6), encoded by vne:CFK40_13935.
- 2-Oxoglutarate + L-Isoleucine ⇌ L-Glutamate + 3MOP in the cytosol. Isoleucine Transaminase (EC 2.6.1.42), encoded by vne:CFK40_13935.
- 2-Oxoglutarate + L-Leucine ⇌ L-Glutamate + 4MOP in the cytosol. BRANCHED-CHAINAMINOTRANSFERLEU-RXN (EC 2.6.1.42, 2.6.1.6, 2.6.1.67), encoded by vne:CFK40_13935.
- L-3-Amino-isobutyrate + 2-Oxoglutarate ⇌ L-Glutamate + 3-Oxo-2-methylpropanoate in the cytosol. L-3-Amino-isobutanoate:2-oxoglutarate aminotransferase (EC 2.6.1.22), encoded by lao:AOX59_17785.
- 3-Oxo-2-methylpropanoate + H2O + NAD ⇌ Methylmalonate + NADH + 2 H+ in the cytosol. (S)-Methylmalonate semialdehyde:NAD+ oxidoreductase (EC 1.2.1.3), encoded by lao:AOX59_05005 or sld:T261_0279.
- L-Leucine + H2O + NAD ⇌ 4MOP + NADH + NH3 + H+ in the cytosol. L-leucine:NAD+ oxidoreductase(deaminating) (EC 1.4.1.9), encoded by vil:CFK37_14385.
- FAD + Isovaleryl-CoA ⇌ FADH2 + Dimethylacryloyl-CoA in the cytosol. Isovaleryl-Coa Dehydrogenase (EC 1.3.8.4, 1.3.99.10, 1.3.99.3), encoded by vim:GWK91_06975 or fre:Franean1_4497 or pmar:B0X71_02390 or flh:EJ997_05905 or vir:X953_18725 or bif:N288_03700 or vim:GWK91_06970.
- H2O + Dimethylacryloyl-CoA ⇌ 3-Hydroxyisovaleryl-CoA in the cytosol. Enoyl-Coa Hydratase, 3-Hydroxyisovaleryl-Coa Forming (EC 4.2.1.17), encoded by dex:HWD60_13890.
- HMG-CoA ⇌ 3-Methylglutaconyl-CoA + H2O in the cytosol. Methylglutaconyl-Coa Hydratase (EC 4.2.1.18), encoded by vne:CFK40_11535.
- NAD + 2-methyl-3-hydroxy-butyryl-CoA ⇌ NADH + H+ + 2-Methylacetoacetyl-CoA in the cytosol. (2S,3S)-3-hydroxy-2-methylbutanoyl-CoA:NAD+ oxidoreductase (EC 1.1.1.178, 1.1.1.35), encoded by sure:SporoP32a_04750.
- 2-Methylacetoacetyl-CoA + CoA ⇌ Propionyl-CoA + Acetyl-CoA in the cytosol. Acetyl-Coa C-Acyltransferase (EC 2.3.1.16, 2.3.1.9), encoded by pln:Plano_0365 or phc:BBI08_10190 or lao:AOX59_00200 or vim:GWK91_06955.
- ATP + Propionyl-CoA + H2CO3 → ADP + Phosphate + H+ + D-methylmalonyl-CoA in the cytosol. Propionyl-Coa Carboxylase (EC 6.4.1.3), encoded by jme:EEW87_003765 or lao:AOX59_05020.

Genes: pln:Plano_0365, phc:BBI08_10190, lao:AOX59_00200, vim:GWK91_06955, pchi:PC41400_06385, dex:HWD60_13890, vne:CFK40_10025, bfm:BP422_10670, lao:AOX59_16695, rhj:HZY79_16025, asoc:CB4_03313, lao:AOX59_05030, pfla:Pflav_041560, sta:STHERM_c19760, vne:CFK40_10020, vhl:BME96_09310, vil:CFK37_14385, vim:GWK91_06975, fre:Franean1_4497, pmar:B0X71_02390, flh:EJ997_05905, vir:X953_18725, bif:N288_03700, vim:GWK91_06970, lao:AOX59_05005, sld:T261_0279, jme:EEW87_003765, lao:AOX59_05020, vne:CFK40_11535, sure:SporoP32a_04750, vne:CFK40_13935, lao:AOX59_17785